MapMan bin: Redox homeostasis > glutathione-based redox regulation > glutathione biosynthesis > glutathione synthetase (GS)
Species: Vanilla planifolia
Database: MapMan bin assignment (PLAZA 5.0)
Identifier: 10.3.1.2
Parent bin: Redox homeostasis > glutathione-based redox regulation > glutathione biosynthesis

Genes assigned to this bin (1):
- HPP92_001826
